Organism: Rattus norvegicus

Inferred computationally, by protein orthology, from the curated human pathway; names of forms and residue numbers follow that pathway's proteins.

Steps, following the curated links (steps without a link are placed after those that make their inputs):

Step 1: SPINK5(490-624) binds KLK5
Inputs: KLK5 + SPINK5(490-624)
Outputs: KLK5:SPINK5
Compartment: extracellular region
Where:
  KLK5:SPINK5 = complex of KLK5, SPINK5(490-624)
Evidence (PubMed): 26390218, 17596512
Leads to: step 2

Step 2: Dissociation of the SPINK5:KLK5 complex at low pH
Inputs: KLK5:SPINK5
Outputs: KLK5 + SPINK5(490-624)
Compartment: extracellular region
Activated by: H+
Evidence (PubMed): 17596512
Leads to: step 3

Step 3: KLK5 cleaves and activates CELA2
Inputs: Cela2a(16-269) + H2O
Outputs: Cela2a(16-28) + CELA2A
Compartment: extracellular region
Catalyst: KLK5, serine-type endopeptidase activity (EC 3.4.21.-)
Evidence (PubMed): 20179351, 17596512

Step 4: KLK5 cleaves and activates KLK8
Inputs: Klk8(29-260) + H2O
Outputs: Klk8(29-32) + KLK8
Compartment: extracellular region
Catalyst: KLK5, serine-type endopeptidase activity (EC 3.4.21.-)
Evidence (PubMed): 20940292, 25926655

Step 5: SPINK6 binds KLK5
Inputs: KLK5 + SPINK6
Outputs: KLK5:SPINK6
Compartment: extracellular region
Where:
  KLK5:SPINK6 = complex of KLK5, SPINK6
Evidence (PubMed): 20667819

Step 6: CASP14 cleaves filaggrin
Inputs: Late cornified envelope
Outputs: Mature cornified envelope
Compartment: plasma membrane
Catalyst: CASP14 [cytosol], cysteine-type endopeptidase activity (EC 3.4.22.-)
Where:
  Late cornified envelope = complex of Ghost homologue of Late envelope proteins, Cornified envelope:CDSN
  Cornified envelope:CDSN = complex of Cornified envelope, CDSN
  Cornified envelope = complex of Lamellar body, Early cornified envelope
  Lamellar body = complex of CHOL, ceramide, fatty acid
  CHOL = cholesterol
  Early cornified envelope = complex of Minor CE proteins, Ghost homologue of LORICRIN, EVPL:PPL:IVL:TGM1:Cell surface, FLG-Keratin filament network, SPRR3
  Minor CE proteins = any of RPTN, CSTA (Csta3)
  EVPL:PPL:IVL:TGM1:Cell surface = complex of EVPL:PPL:Cell surface, IVL:TGM1:Cell surface
  EVPL:PPL:Cell surface = complex of Cell surface, EVPL:PPL
  EVPL:PPL = complex of EVPL, PPL
  IVL:TGM1:Cell surface = complex of Ghost homologue of IVL, Cell surface, TGM1
  Mature cornified envelope = complex of No FGN-cornified envelope:CDSN, Ghost homologue of Late envelope proteins
  No FGN-cornified envelope:CDSN = complex of No FGN-Cornified envelope, CDSN
  No FGN-Cornified envelope = complex of Lamellar body, No FGN-late cornified envelope
  No FGN-late cornified envelope = complex of Minor CE proteins, Ghost homologue of LORICRIN, EVPL:PPL:IVL:TGM1:Cell surface, Keratin tonofilament:Desmosome network, SPRR3
  CASP14 = complex of CASP14(153-242), CASP14(6-146)
Evidence (PubMed): 17515931, 21997417, 18250198, 14638864, 9207214, 7499312, 21654840, 11380615

Step 7: Plasma membrane resorption
Inputs: Mature cornified envelope [plasma membrane]
Outputs: Mature cornified envelope [cornified envelope]
Evidence (PubMed): 10411887, 11590230

Step 8: Lamellar bodies bind the early cornified envelope
Inputs: Lamellar body [cytosol] + Early cornified envelope [plasma membrane]
Outputs: Cornified envelope [plasma membrane]
Evidence (PubMed): 4045218, 9569614, 24262790, 17872588, 4045217, 3790600, 1797938, 10411887, 12210515, 15803139, 12902340

Step 9: CDSN binds the cornified envelope
Inputs: Cornified envelope + CDSN
Outputs: Cornified envelope:CDSN
Compartment: plasma membrane
Evidence (PubMed): 1748816, 21628128, 21424930, 9395522, 2221982

Step 10: Envoplakin binds periplakin
Inputs: EVPL + PPL
Outputs: EVPL:PPL
Compartment: cytosol
Evidence (PubMed): 15337775, 15033990, 8707850, 11062259, 23922795, 9412476, 12210515, 15803139
Leads to: step 11

Step 11: EVL:PPL heterodimer binds the inner surface of the plasma membrane
Inputs: Cell surface [plasma membrane] + EVPL:PPL [cytosol]
Outputs: EVPL:PPL:Cell surface [plasma membrane]
Evidence (PubMed): 15337775, 15033990

Step 12: SPINK6 binds KLK13
Inputs: KLK13 + SPINK6
Outputs: KLK13:SPINK6
Compartment: extracellular region
Where:
  KLK13:SPINK6 = complex of KLK13, SPINK6
Evidence (PubMed): 21439340

Step 13: Kazrin binds periplakin
Inputs: PPL + KAZN
Outputs: KAZN:PPL
Compartment: cytosol
Where:
  KAZN:PPL = complex of PPL, KAZN
Evidence (PubMed): 15337775, 18840647, 19843585, 22513779, 9412476, 18498100, 21062899, 11590230

Step 14: SPINK6 binds KLK14
Inputs: KLK14 + SPINK6
Outputs: KLK14:SPINK6
Compartment: extracellular region
Where:
  KLK14:SPINK6 = complex of KLK14, SPINK6
Evidence (PubMed): 20667819

Step 15: PERP binds desmosomes
Inputs: PERP + Desmosome
Outputs: Desmosome:PERP
Compartment: plasma membrane
Where:
  Desmosome = complex of Plakophilins, DSP, Desmogelins, JUP, Desmocolins
  Plakophilins = any of PKP1, PKP2, PKP3, A0A8I6A880
  Desmogelins = any of DSG1, DSG2, DSG3, DSG4
  Desmocolins = any of DSC1, DSC2, DSC3
  Desmosome:PERP = complex of Desmosome, PERP
Evidence (PubMed): 15797384, 10733530, 11932750

Step 16: LIPs hydrolyse TG to DAG and RCOOH
Inputs: H2O + TAGs
Outputs: DAGs + RCOOH
Compartment: extracellular region
Catalyst: keratinocyte LIPs, lipoprotein lipase activity (EC 3.1.1.34)
Where:
  TAGs = triglyceride
  DAGs = diglyceride
  RCOOH = carboxylic acid
  keratinocyte LIPs = any of LIPK, LIPM, LIPN
Evidence (PubMed): 17562024

Step 17: SPINK6 binds KLK12
Inputs: KLK12 + SPINK6
Outputs: KLK12:SPINK6
Compartment: extracellular region
Where:
  KLK12:SPINK6 = complex of KLK12, SPINK6
Evidence (PubMed): 21439340

Step 18: Fillagrin and keratin intermediate filaments polymerize forming a network
Inputs: FLG(?-?):Keratin tonofilament:Desmosome
Outputs: FLG-Keratin filament network
Compartment: plasma membrane
Where:
  FLG(?-?):Keratin tonofilament:Desmosome = complex of Keratin tonofilament:Desmosome, Ghost homologue of FLG(?-?)
  Keratin tonofilament:Desmosome = complex of Keratin tonofilament, Desmosome
Evidence (PubMed): 7687298, 7543090, 732879, 12210515, 15803139, 21514438

Participating genes (34): A0A8I6A880, Casp14, Cdsn, Cela2a, Csta3, Dsc1, Dsc2, Dsc3, Dsg1, Dsg2, Dsg3, Dsg4, Dsp, Evpl, Jup, Kazn, Klk12, Klk13, Klk14, Klk5, Klk8, Lipk, Lipm, Lipn, Perp, Pkp1, Pkp2, Pkp3, Ppl, Rptn, Spink5, Spink6, Sprr3, Tgm1

These steps make up the pathway: Formation of the cornified envelope
Reactome R-RNO-6809371; GO: cornification (GO:0070268)

Parent pathway: Keratinization

Evidence (PubMed): 26556599, 21545505, 9565599, 18250198, 23792051, 8601731, 22507538, 12613658, 25514792, 15737187, 11121154, 15803139